Organism: Pseudomonas mucidolens. Proteins placed by automatic annotation (unreviewed entries).

Sub-pathway: pyridoxine 5'-phosphate from D-erythrose 4-phosphate
Step 2 of 5: 4-phosphoerythronate dehydrogenase (EC 1.1.1.290). Genes: pdxB (SAMN05216202_2927, A0A1H2N4P7)
  4-phospho-D-erythronate + NAD(+) = (R)-3-hydroxy-2-oxo-4-phosphooxybutanoate + NADH + H(+) [RHEA:18829]
Step 3 of 5: phosphoserine transaminase (EC 2.6.1.52). Genes: serC (SAMN05216202_2826, A0A1H2N1U9)
  O-phospho-L-serine + 2-oxoglutarate = 3-phosphooxypyruvate + L-glutamate [RHEA:14329]
  4-(phosphooxy)-L-threonine + 2-oxoglutarate = (R)-3-hydroxy-2-oxo-4-phosphooxybutanoate + L-glutamate [RHEA:16573]
Step 4 of 5: 4-hydroxythreonine-4-phosphate dehydrogenase (EC 1.1.1.262). Genes: pdxA (SAMN05216202_5210, A0A1H2P0M2)
  4-(phosphooxy)-L-threonine + NAD(+) = 3-amino-2-oxopropyl phosphate + CO2 + NADH [RHEA:32275]
Step 5 of 5: pyridoxine 5'-phosphate synthase (EC 2.6.99.2). Genes: pdxJ (SAMN05216202_0275, A0A1H2LRJ0)
  3-amino-2-oxopropyl phosphate + 1-deoxy-D-xylulose 5-phosphate = pyridoxine 5'-phosphate + phosphate + 2 H2O + H(+) [RHEA:15265]

Pathway: pyridoxine 5'-phosphate biosynthesis (cofactor biosynthesis) in Pseudomonas mucidolens.
